# Solute transport > primary active transport > V-type ATPase complex

Organism: Populus trichocarpa
Source: MapMan bin assignment (PLAZA 5.0)

Solute transport > primary active transport > V-type ATPase complex > membrane V0 subcomplex (15):
LOC7470820 LOC7471873 LOC7479700 LOC7453604 LOC7456350 LOC7495533 LOC7463152 LOC7477645 LOC7495751 LOC7493944 LOC7470017 LOC7490678 LOC7495957 LOC7462970 LOC7463989

Solute transport > primary active transport > V-type ATPase complex > peripheral V1 subcomplex (18):
LOC18107118 LOC18108215 LOC7497778 Potri.019G133701 LOC7495775 LOC7482609 LOC7487729 LOC18104413 LOC7468415 LOC7454320 LOC18095249 LOC7467409 LOC7474990 LOC7453567 LOC7455516 LOC7465633 LOC7457870 LOC7470417

Solute transport > primary active transport > V-type ATPase complex > assembly factor (VMA21) (1):
- LOC18094648 (uncharacterized LOC18094648)

Identifier: 24.1.1
Parent bin: Solute transport > primary active transport
Child terms with annotated genes: Solute transport > primary active transport > V-type ATPase complex > membrane V0 subcomplex (15); Solute transport > primary active transport > V-type ATPase complex > peripheral V1 subcomplex (18); Solute transport > primary active transport > V-type ATPase complex > assembly factor (VMA21) (1)
